# Secondary metabolism > terpenoids > methylerythritol phosphate (MEP) pathway > 1-deoxy-D-xylulose 5-phosphate synthase (DXS)

Organism: Triticum dicoccoides
Source: MapMan bin assignment (PLAZA 5.0)

Genes assigned to this bin (6):
TRIDC1AG056460 TRIDC2AG081400 LOC119343267 LOC119361564 LOC119278964 TRIDC1BG064950

Identifier: 9.1.2.2
Parent bin: Secondary metabolism > terpenoids > methylerythritol phosphate (MEP) pathway
